Path2Models BMID000000140814: genome-scale metabolic model of Bombyx mori
Generated automatically from KEGG and MetaCyc with the SuBliMinaL Toolbox for the Path2Models project (PMID 24180668). The file also holds 0 placeholder transport steps without genes, one for each metabolite, which are not listed.

The model has 1 reactions, 27 metabolites and 0 genes. Metabolites by compartment: intracellular 27.
The model assigns no subsystems; reactions are grouped by the KEGG pathway of their KEGG reaction, so a group may be only a fragment of its pathway. Arrows are two-way because the pipeline did not curate directions.

Subsystems (reactions, genes):
- Reactions with no subsystem: 1, 0

Biomass reaction biomass_reaction: L-leucine + thymidine 5'-(tetrahydrogen triphosphate) + 2627a015_7ef6_46ae_9979_11c09ae9ce65 + L-proline + L-asparagine + L-glutamic acid + 2'-deoxyadenosine 5'-(tetrahydrogen triphosphate) + L-arginine + L-tryptophan + L-methionine + L-alanine + L-lysine + L-histidine + L-serine + adenosine 5'-(tetrahydrogen triphosphate) + L-Aspartic acid + 2'-deoxyguanosine 5'-(tetrahydrogen triphosphate) + 2'-deoxycytidine 5'-(tetrahydrogen triphosphate) + L-glutamine + L-cysteine + L-valine + L-isoleucine + L-threonine + L-tyrosine + PHENYLALANINE + aminoacetic acid <=> biomass